Prkrip1
Organism: Rattus norvegicus (translated from human by orthology)
Identifier: A0A8I5ZUA4

Regulation collected from pathway and interaction resources:
1. A0A0G2K100 acts on Prkrip1 [HPRD, PhosphoPoint; PMID 12679338]
2. A0A0G2JSI8 regulates transcription of Prkrip1 [HTRIdb; PMID 20610535]